# Cytoskeleton organisation > actin and tubulin folding > CCT chaperonin folding complex > subunit zeta (CCT6)

Organism: Cucumis sativus
Source: MapMan bin assignment (MapMan store resource 536)

Genes assigned to this bin (1):
- csav3_5g039190

Identifier: 20.3.1.6
Parent bin: Cytoskeleton organisation > actin and tubulin folding > CCT chaperonin folding complex
